Pyrimidine degradation in Thiocystis violascens DSM 198

Genome GCF_000227745.2 (Gammaproteobacteria); 3 of 7 orthologous groups present.

- PncA, Ureidoacrylate amidohydrolase (COG1335; EC 3.5.1.110): THIVI_RS10155 (WP_014778509.1, 192 aa)
  (1) (Z)-3-ureidoacrylate + H2O + H(+) = (Z)-3-aminoacrylate + NH4(+) + CO2. (2) (Z)-2-methylureidoacrylate + H2O + H(+) = (Z)-2-methylaminoacrylate + NH4(+) + CO2
- RidA, Enamine deaminase RidA (COG0251; EC 3.5.99.10): THIVI_RS00685 (WP_014776725.1, 421 aa), THIVI_RS20060 (WP_014780354.1, 128 aa)
  (1) 2-iminobutanoate + H2O = 2-oxobutanoate + NH4(+). (2) 2-iminopropanoate + H2O = pyruvate + NH4(+)
- RutF, NADH-flavin reductase (COG1853; EC 1.5.1.42): THIVI_RS11705 (WP_014778808.1, 200 aa)
  FMNH2 + NAD(+) = FMN + NADH + 2 H(+)
Not found in this genome: SsuD (COG2141), NfnB (COG0778), YdfG (COG4221), UraA (COG2233)
